Minicystis-rosea (paromita98/RECONSTRUCTION-OF-GENOME-SCALE-METABOLIC-MODEL): oleate biosynthesis III (cyanobacteria)
Organism: Minicystis rosea
34 reactions and 1 gene.

1. Acyl-CoA:2-acyl-sn-glycerol-3-phosphate O-acyltransferase (rxn06141_c0), EC 2.3.1.51
   Acyl-CoA + 2-Acyl-sn-glycerol 3-phosphate => H+ + CoA + 1,2-diacyl-sn-glycerol 3-phosphate  (cytosol)

2. Acyl-CoA:sn-glycerol-3-phosphate 2-O-acyltransferase (rxn07173_c0), EC 2.3.1.15
   Glycerol-3-phosphate + Acyl-CoA => CoA + 2-Acyl-sn-glycerol 3-phosphate  (cytosol)
   Genes: NZ_CP016211_1_11702411_11704309

3. 1-tetradecanoyl-sn-glycerol 3-phosphate O-acyltransferase (n-C12:0) (rxn08083_c0), EC 2.3.1.51
   H+ + Dodecanoyl-ACP + 1-dodecanoyl-sn-glycerol 3-phosphate => ACP + 1,2-didodecanoyl-sn-glycerol 3-phosphate  (cytosol)

4. 1-tetradecanoyl-sn-glycerol 3-phosphate O-acyltransferase (n-C14:0) (rxn08084_c0), EC 2.3.1.51
   H+ + Myristoyl-ACP + 1-tetradecanoyl-sn-glycerol 3-phosphate <=> ACP + 1,2-ditetradecanoyl-sn-glycerol 3-phosphate  (cytosol)

5. glycerol-3-phosphate acyltransferase (C14:0) (rxn08547_c0), EC 2.3.1.15
   Glycerol-3-phosphate + Myristoyl-ACP <=> ACP + 1-tetradecanoyl-sn-glycerol 3-phosphate  (cytosol)
   Genes: NZ_CP016211_1_11702411_11704309

6. myristoyl-1-acylglycerol-3-phosphate O-acyltransferase (rxn10212_c0), EC 2.3.1.51
   H+ + Myristoyl-CoA + 1-tetradecanoyl-sn-glycerol 3-phosphate => CoA + 1,2-ditetradecanoyl-sn-glycerol 3-phosphate  (cytosol)

7. 1-tetradec-7-enoyl-sn-glycerol 3-phosphate O-acyltransferase (n-C14:1) (rxn08085_c0), EC 2.3.1.51
   Tetradecenoyl-ACP + 1-tetradec-7-enoyl-sn-glycerol 3-phosphate => ACP + 1,2-ditetradec-7-enoyl-sn-glycerol 3-phosphate  (cytosol)

8. 1-hexadecanoyl-sn-glycerol 3-phosphate O-acyltransferase (n-C16:0) (rxn08086_c0), EC 2.3.1.51
   Palmitoyl-ACP + 1-hexadecanoyl-sn-glycerol 3-phosphate => ACP + 1,2-dihexadecanoyl-sn-glycerol 3-phosphate  (cytosol)

9. 1-hexadec-7-enoyl-sn-glycerol 3-phosphate O-acyltransferase (n-C16:1) (rxn08087_c0), EC 2.3.1.51
   Hexadecenoyl-ACP + 1-hexadec-9-enoyl-sn-glycerol 3-phosphate => ACP + 1,2-dihexadec-9-enoyl-sn-glycerol 3-phosphate  (cytosol)

10. 1-octadecanoyl-sn-glycerol 3-phosphate O-acyltransferase (n-C18:0) (rxn08088_c0), EC 2.3.1.51
   H+ + Octadecanoyl-ACP + 1-octadecanoyl-sn-glycerol 3-phosphate => ACP + 1,2-dioctadecanoyl-sn-glycerol 3-phosphate  (cytosol)

11. 1-octadec-7-enoyl-sn-glycerol 3-phosphate O-acyltransferase (n-C18:1) (rxn08089_c0), EC 2.3.1.51
   Octadecenoyl-ACP + 1-octadec-11-enoyl-sn-glycerol 3-phosphate => ACP + 1,2-dioctadec-11-enoyl-sn-glycerol 3-phosphate  (cytosol)

12. glycerol-3-phosphate acyltransferase (C12:0) (rxn08546_c0), EC 2.3.1.15
   Glycerol-3-phosphate + Dodecanoyl-ACP => ACP + 1-dodecanoyl-sn-glycerol 3-phosphate  (cytosol)
   Genes: NZ_CP016211_1_11702411_11704309

13. glycerol-3-phosphate acyltransferase (C14:1) (rxn08548_c0), EC 2.3.1.15
   H+ + Glycerol-3-phosphate + Tetradecenoyl-ACP => ACP + 1-tetradec-7-enoyl-sn-glycerol 3-phosphate  (cytosol)
   Genes: NZ_CP016211_1_11702411_11704309

14. glycerol-3-phosphate acyltransferase (C16:0) (rxn08549_c0), EC 2.3.1.15
   H+ + Glycerol-3-phosphate + Palmitoyl-ACP => ACP + 1-hexadecanoyl-sn-glycerol 3-phosphate  (cytosol)
   Genes: NZ_CP016211_1_11702411_11704309

15. glycerol-3-phosphate: acyl-coa acyltransferase (16:0) (rxn10202_c0), EC 2.3.1.15
   CoA + 1-hexadecanoyl-sn-glycerol 3-phosphate => H+ + Glycerol-3-phosphate + Palmitoyl-CoA  (cytosol)
   Genes: NZ_CP016211_1_11702411_11704309

16. glycerol-3-phosphate acyltransferase (C16:1) (rxn08550_c0), EC 2.3.1.15
   H+ + Glycerol-3-phosphate + Hexadecenoyl-ACP => ACP + 1-hexadec-9-enoyl-sn-glycerol 3-phosphate  (cytosol)
   Genes: NZ_CP016211_1_11702411_11704309

17. glycerol-3-phosphate acyltransferase (C18:0) (rxn08551_c0), EC 2.3.1.15
   Glycerol-3-phosphate + Octadecanoyl-ACP => ACP + 1-octadecanoyl-sn-glycerol 3-phosphate  (cytosol)
   Genes: NZ_CP016211_1_11702411_11704309

18. stearoyl-1-acylglycerol-3-phosphate O-acyltransferase (rxn10213_c0), EC 2.3.1.51
   H+ + strcoa + 1-octadecanoyl-sn-glycerol 3-phosphate => CoA + 1,2-dioctadecanoyl-sn-glycerol 3-phosphate  (cytosol)

19. glycerol-3-phosphate acyltransferase (C18:1) (rxn08552_c0), EC 2.3.1.15
   H+ + Glycerol-3-phosphate + Octadecenoyl-ACP => ACP + 1-octadec-11-enoyl-sn-glycerol 3-phosphate  (cytosol)
   Genes: NZ_CP016211_1_11702411_11704309

20. myristoyl-glycerol-3-phosphate O-acyltransferase (rxn10203_c0), EC 2.3.1.15
   Glycerol-3-phosphate + Myristoyl-CoA => CoA + 1-tetradecanoyl-sn-glycerol 3-phosphate  (cytosol)
   Genes: NZ_CP016211_1_11702411_11704309

21. acyl-CoA:sn-glycerol-3-phosphate 1-O-acyltransferase (rxn10204_c0), EC 2.3.1.15
   Glycerol-3-phosphate + strcoa => CoA + 1-octadecanoyl-sn-glycerol 3-phosphate  (cytosol)
   Genes: NZ_CP016211_1_11702411_11704309

22. isoheptadecanoyl-glycerol-3-phosphate O-acyltransferase (rxn10205_c0), EC 2.3.1.15
   Glycerol-3-phosphate + fa11coa => CoA + 1-isoheptadecanoyl-sn-glycerol 3-phosphate  (cytosol)
   Genes: NZ_CP016211_1_11702411_11704309

23. isoheptadecanoyl-1-acylglycerol-3-phosphate O-acyltransferase (rxn10214_c0), EC 2.3.1.51
   fa11coa + 1-isoheptadecanoyl-sn-glycerol 3-phosphate => H+ + CoA + 1,2-diisoheptadecanoyl-sn-glycerol 3-phosphate  (cytosol)

24. anteisoheptadecanoyl-glycerol-3-phosphate O-acyltransferase (rxn10206_c0), EC 2.3.1.15
   Glycerol-3-phosphate + fa12coa => CoA + 1-anteisoheptadecanoyl-sn-glycerol 3-phosphate  (cytosol)
   Genes: NZ_CP016211_1_11702411_11704309

25. anteisoheptadecanoyl-1-acylglycerol-3-phosphate O-acyltransferase (rxn10215_c0), EC 2.3.1.51
   fa12coa + 1-anteisoheptadecanoyl-sn-glycerol 3-phosphate => H+ + CoA + 1,2-dianteisoheptadecanoyl-sn-glycerol 3-phosphate  (cytosol)

26. isotetradecanoyl-glycerol-3-phosphate O-acyltransferase (rxn10207_c0), EC 2.3.1.15
   Glycerol-3-phosphate + fa1coa => CoA + 1-isotetradecanoyl-sn-glycerol 3-phosphate  (cytosol)
   Genes: NZ_CP016211_1_11702411_11704309

27. isotetradecanoyl-1-acylglycerol-3-phosphate O-acyltransferase (rxn10216_c0), EC 2.3.1.51
   fa1coa + 1-isotetradecanoyl-sn-glycerol 3-phosphate => H+ + CoA + 1,2-diisotetradecanoyl-sn-glycerol 3-phosphate  (cytosol)

28. isopentadecanoyl-glycerol-3-phosphate O-acyltransferase (rxn10208_c0), EC 2.3.1.15
   Glycerol-3-phosphate + fa3coa => CoA + 1-isopentadecanoyl-sn-glycerol 3-phosphate  (cytosol)
   Genes: NZ_CP016211_1_11702411_11704309

29. isopentadecanoyl-1-acylglycerol-3-phosphate O-acyltransferase (rxn10217_c0), EC 2.3.1.51
   fa3coa + 1-isopentadecanoyl-sn-glycerol 3-phosphate => H+ + CoA + 1,2-diisopentadecanoyl-sn-glycerol 3-phosphate  (cytosol)

30. anteisopentadecanoyl-glycerol-3-phosphate O-acyltransferase (rxn10209_c0), EC 2.3.1.15
   Glycerol-3-phosphate + fa4coa => CoA + 1-anteisopentadecanoyl-sn-glycerol 3-phosphate  (cytosol)
   Genes: NZ_CP016211_1_11702411_11704309

31. anteisopentadecanoyl-1-acylglycerol-3-phosphate O-acyltransferase (rxn10218_c0), EC 2.3.1.51
   fa4coa + 1-anteisopentadecanoyl-sn-glycerol 3-phosphate => H+ + CoA + 1,2-dianteisopentadecanoyl-sn-glycerol 3-phosphate  (cytosol)

32. isohexadecanoyl-glycerol-3-phosphate O-acyltransferase (rxn10210_c0), EC 2.3.1.15
   Glycerol-3-phosphate + fa6coa => CoA + 1-isohexadecanoyl-sn-glycerol 3-phosphate  (cytosol)
   Genes: NZ_CP016211_1_11702411_11704309

33. isohexadecanoyl-1-acylglycerol-3-phosphate O-acyltransferase (rxn10219_c0), EC 2.3.1.51
   fa6coa + 1-isohexadecanoyl-sn-glycerol 3-phosphate => H+ + CoA + 1,2-diisohexadecanoyl-sn-glycerol 3-phosphate  (cytosol)

34. palmitoyl-1-acylglycerol-3-phosphate O-acyltransferase (rxn10211_c0), EC 2.3.1.51
   Palmitoyl-CoA + 1-hexadecanoyl-sn-glycerol 3-phosphate => CoA + 1,2-dihexadecanoyl-sn-glycerol 3-phosphate  (cytosol)